A KEGG organism pathway
Organism: Corynebacterium hindlerae (Prokaryotes > Bacteria > Actinomycetota > Corynebacterium)
The steps and any description are KEGG's general ones. This genome's genes are matched to them by orthology.

Reaction sequence 1 (genes listed for only part of it)
1. Sulfur-carrier protein => Adenylyl-[sulfur-carrier protein]. Reaction R07459. No gene is listed for this step.
2. Adenylyl-[sulfur-carrier protein] => Thiocarboxy-[sulfur-carrier protein]. Reaction R07461. No gene is listed for this step.
3. New starting compound: Glycine => Iminoglycine. Glycine + Oxygen <=> Iminoglycine + Hydrogen peroxide (R07463, EC 1.4.3.19). Catalysed by glycine oxidase: thiO (J5O04_01755).
4. 1-Deoxy-D-xylulose 5-phosphate + Iminoglycine + Thiocarboxy-[sulfur-carrier protein] => 2-[(2R,5Z)-2-Carboxy-4-methylthiazol-5(2H)-ylidene]ethyl phosphate. 1-Deoxy-D-xylulose 5-phosphate + Iminoglycine + Thiocarboxy-[sulfur-carrier protein] <=> 2-[(2R,5Z)-2-Carboxy-4-methylthiazol-5(2H)-ylidene]ethyl phosphate + Sulfur-carrier protein + 2 H2O (R10247, EC 2.8.1.10). Catalysed by thiazole synthase: J5O04_01745.
5. 2-[(2R,5Z)-2-Carboxy-4-methylthiazol-5(2H)-ylidene]ethyl phosphate => 2-(2-Carboxy-4-methylthiazol-5-yl)ethyl phosphate. Reaction R09977. No gene is listed for this step.
6. New starting compound: Aminoimidazole ribotide => 4-Amino-2-methyl-5-(phosphooxymethyl)pyrimidine. Aminoimidazole ribotide + S-Adenosyl-L-methionine <=> 4-Amino-2-methyl-5-(phosphooxymethyl)pyrimidine + 5'-Deoxyadenosine + L-Methionine + Formate + CO (R03472, EC 4.1.99.17). Catalysed by phosphomethylpyrimidine synthase: thiC (J5O04_09275).
7. 4-Amino-2-methyl-5-(phosphooxymethyl)pyrimidine => 4-Amino-5-hydroxymethyl-2-methylpyrimidine diphosphate. ATP + 4-Amino-2-methyl-5-(phosphooxymethyl)pyrimidine <=> ADP + 4-Amino-5-hydroxymethyl-2-methylpyrimidine diphosphate (R04509, EC 2.7.4.7). Catalysed by hydroxymethylpyrimidine/phosphomethylpyrimidine kinase: thiD (J5O04_08430).
8. 4-Amino-5-hydroxymethyl-2-methylpyrimidine diphosphate + 2-(2-Carboxy-4-methylthiazol-5-yl)ethyl phosphate => Thiamin monophosphate. 4-Amino-5-hydroxymethyl-2-methylpyrimidine diphosphate + 2-(2-Carboxy-4-methylthiazol-5-yl)ethyl phosphate <=> Thiamin monophosphate + Diphosphate + CO2 (R10712, EC 2.5.1.3). Catalysed by thiamine-phosphate pyrophosphorylase: J5O04_01760.
9. Thiamin monophosphate => Thiamin diphosphate. ATP + Thiamin monophosphate <=> ADP + Thiamin diphosphate (R00617, EC 2.7.4.16). Catalysed by thiamine-monophosphate kinase: J5O04_08945.

Reaction sequence 2 (genes listed for only part of it)
1. 5-(2-Hydroxyethyl)-4-methylthiazole => 4-Methyl-5-(2-phosphooxyethyl)thiazole. Reaction R04448. No gene is listed for this step.
2. New starting compound: 4-Amino-5-hydroxymethyl-2-methylpyrimidine => 4-Amino-2-methyl-5-(phosphooxymethyl)pyrimidine. ATP + 4-Amino-5-hydroxymethyl-2-methylpyrimidine <=> ADP + 4-Amino-2-methyl-5-(phosphooxymethyl)pyrimidine (R03471, EC 2.7.1.49). Catalysed by hydroxymethylpyrimidine/phosphomethylpyrimidine kinase: thiD.
3. 4-Amino-2-methyl-5-(phosphooxymethyl)pyrimidine => 4-Amino-5-hydroxymethyl-2-methylpyrimidine diphosphate. Reaction R04509 (thiD), as in step 7 of reaction sequence 1.
4. 4-Amino-5-hydroxymethyl-2-methylpyrimidine diphosphate + 4-Methyl-5-(2-phosphooxyethyl)thiazole => Thiamin monophosphate. 4-Amino-5-hydroxymethyl-2-methylpyrimidine diphosphate + 4-Methyl-5-(2-phosphooxyethyl)thiazole <=> Diphosphate + Thiamin monophosphate (R03223, EC 2.5.1.3). Catalysed by thiamine-phosphate pyrophosphorylase: J5O04_01760.

Further reactions
Thiamin monophosphate => Thiamine. Thiamin monophosphate + H2O <=> Thiamine + Orthophosphate (R02135, EC 3.1.3.100). Catalysed by ribosome biogenesis GTPase / thiamine phosphate phosphatase: rsgA (J5O04_04660).
Thiamin diphosphate => Thiamin monophosphate. Thiamin diphosphate + H2O <=> Thiamin monophosphate + Orthophosphate (R00615, EC 3.6.1.-). Catalysed by ribosome biogenesis GTPase / thiamine phosphate phosphatase: rsgA.
Thiamin diphosphate => Thiamin triphosphate. Thiamin diphosphate + ADP <=> Thiamin triphosphate + AMP (R11319, EC 2.7.4.3). Catalysed by adenylate kinase: J5O04_03675.
D-Glyceraldehyde 3-phosphate + Pyruvate => 1-Deoxy-D-xylulose 5-phosphate. Pyruvate + D-Glyceraldehyde 3-phosphate <=> 1-Deoxy-D-xylulose 5-phosphate + CO2 (R05636, EC 2.2.1.7). Catalysed by 1-deoxy-D-xylulose-5-phosphate synthase: J5O04_07375.
[Enzyme]-cysteine + L-Cysteine => [Enzyme]-S-sulfanylcysteine. [Enzyme]-cysteine + L-Cysteine <=> [Enzyme]-S-sulfanylcysteine + L-Alanine (R07460, EC 2.8.1.7). Catalysed by cysteine desulfurase: J5O04_09300.

This pathway is Thiamine metabolism - Corynebacterium hindlerae.
KEGG pathway chin00730
Class: Metabolism > Metabolism of cofactors and vitamins
